Organism: Litchfieldella anticariensis FP35 = DSM 16096. Proteins placed by automatic annotation (unreviewed entries).

Member: molybdopterin synthase (EC 2.8.1.12). Genes: L861_04500 (S2L9N1)
  2 [molybdopterin-synthase sulfur-carrier protein]-C-terminal-Gly-aminoethanethioate + cyclic pyranopterin phosphate + H2O = molybdopterin + 2 [molybdopterin-synthase sulfur-carrier protein]-C-terminal Gly-Gly + 2 H(+) [RHEA:26333]
Member: molybdopterin molybdotransferase (EC 2.10.1.1). Genes: L861_03780 (S2LIK5), L861_04510 (S2LIY5)
  adenylyl-molybdopterin + molybdate = Mo-molybdopterin + AMP + H(+) [RHEA:35047]
Member: GTP 3',8-cyclase (EC 4.1.99.22). Genes: moaA (L861_04495, S2KVF6)
  GTP + AH2 + S-adenosyl-L-methionine = (8S)-3',8-cyclo-7,8-dihydroguanosine 5'-triphosphate + 5'-deoxyadenosine + L-methionine + A + H(+) [RHEA:49576]
Member: cyclic pyranopterin monophosphate synthase (EC 4.6.1.17). Genes: moaC (L861_04505, S2KRS1)
  (8S)-3',8-cyclo-7,8-dihydroguanosine 5'-triphosphate = cyclic pyranopterin phosphate + diphosphate [RHEA:49580]
Other members. Genes: L861_03775 (S2KRF1)

Pathway: molybdopterin biosynthesis (cofactor biosynthesis) in Litchfieldella anticariensis FP35 = DSM 16096.
